Coenzyme F0 biosynthesis in Streptomyces violaceus subsp. violarus

Class: Cofactor biosynthesis. Proteins placed by automatic annotation (unreviewed entries).

Member: 5-amino-6-(D-ribitylamino)uracil--L-tyrosine 4-hydroxyphenyl transferase (EC 2.5.1.147); 7,8-didemethyl-8-hydroxy-5-deazariboflavin synthase (EC 4.3.1.32). Genes: FHS41_006648 (A0A7W4ZX72)
  5-amino-6-(D-ribitylamino)uracil + L-tyrosine + S-adenosyl-L-methionine = 5-amino-5-(4-hydroxybenzyl)-6-(D-ribitylimino)-5,6-dihydrouracil + 2-iminoacetate + 5'-deoxyadenosine + L-methionine + H(+) [RHEA:55200]
  5-amino-5-(4-hydroxybenzyl)-6-(D-ribitylimino)-5,6-dihydrouracil + S-adenosyl-L-methionine = 7,8-didemethyl-8-hydroxy-5-deazariboflavin + 5'-deoxyadenosine + L-methionine + NH4(+) + H(+) [RHEA:55204]
